BMPR1B: predicted functional interactions
Reactome functional interaction network. Organism: Homo sapiens.

- BMPR1B has a predicted functional interaction (classifier score) with ACVR1 (0.90), BMP8B (0.89), BMPR1A (0.97), GDF5 (0.94), NODAL (0.90).